EMBL GEMs Bacillus ginsengihumi J57: Glycerophospholipid metabolism
Organism: Bacillus ginsengihumi J57
49 reactions and 10 genes.
The model file names no subsystems; reactions are grouped by the subsystem or pathway that their identifiers have in BiGG, VMH, KEGG or MetaCyc, so a group may be only a fragment of its pathway.

1. 2-acyl-glycerophospho-ethanolamine acyltransferase (n-C14:1) (2AGPEAT141)
   2-Acyl-sn-glycero-3-phosphoethanolamine (n-C14:1) + ATP + Tetradecenoate (n-C14:1) → AMP + Phosphatidylethanolamine (ditetradec-7-enoyl, n-C14:1) + Diphosphate  (cytosol)

2. Aldose reductase (acetol) (ALR4x)
   Acetol + H+ + Nicotinamide adenine dinucleotide - reduced → (R)-Propane-1,2-diol + Nicotinamide adenine dinucleotide  (cytosol)
   Genes: WP_035348917.1

3. Diacylglycerol kinase (n-C18:0) (DAGK180)
   1,2-Diacyl-sn-glycerol (dioctadecanoyl, n-C18:0) + ATP → ADP + H+ + 1,2-dioctadecanoyl-sn-glycerol 3-phosphate  (cytosol)

4. CDP-diacylglycerol synthetase (n-C18:0) (DASYN180), EC 2.7.7.41
   CTP + H+ + 1,2-dioctadecanoyl-sn-glycerol 3-phosphate → CDP-1,2-dioctadecanoylglycerol + Diphosphate  (cytosol)
   Genes: G4D61_RS14275 [WP_025730602_1]

5. Phosphatidylserine syntase (n-C18:0) (PSSA180), EC 2.7.8.8
   CDP-1,2-dioctadecanoylglycerol + L-Serine → CMP + H+ + Phosphatidylserine (dioctadecanoyl, n-C18:0)  (cytosol)
   Genes: pssA [WP_025726632_1]

6. Phosphatidylserine decarboxylase (n-C18:0) (PSD180), EC 4.1.1.65
   H+ + Phosphatidylserine (dioctadecanoyl, n-C18:0) → CO2 + Phosphatidylethanolamine (dioctadecanoyl, n-C18:0)  (cytosol)

7. Diacylglycerol kinase (n-C18:1) (DAGK181)
   1,2-Diacyl-sn-glycerol (dioctadec-11-enoyl, n-C18:1) + ATP → ADP + H+ + 1,2-dioctadec-11-enoyl-sn-glycerol 3-phosphate  (cytosol)

8. CDP-diacylglycerol synthetase (n-C18:1) (DASYN181), EC 2.7.7.41
   CTP + H+ + 1,2-dioctadec-11-enoyl-sn-glycerol 3-phosphate → CDP-1,2-dioctadec-11-enoylglycerol + Diphosphate  (cytosol)
   Genes: G4D61_RS14275 [WP_025730602_1]

9. Phosphatidylserine syntase (n-C18:1) (PSSA181), EC 2.7.8.8
   CDP-1,2-dioctadec-11-enoylglycerol + L-Serine → CMP + H+ + Phosphatidylserine (dioctadec-11-enoyl, n-C18:1)  (cytosol)
   Genes: pssA [WP_025726632_1]

10. Phosphatidylserine decarboxylase (n-C18:1) (PSD181), EC 4.1.1.65
   H+ + Phosphatidylserine (dioctadec-11-enoyl, n-C18:1) → CO2 + Phosphatidylethanolamine (dioctadec-11-enoyl, n-C18:1)  (cytosol)

11. Glycerophosphodiester phosphodiesterase (Glycerophosphoglycerol) (GPDDA4), EC 3.1.4.46
   Glycerophosphoglycerol + H2O → Glycerol + Glycerol 3-phosphate + H+  (cytosol)
   Genes: WP_025731205.1 or WP_035348268.1

12. Glycerol-3-phosphate acyltransferase (C12:0) (G3PAT120), EC 2.3.1.15
   Dodecanoyl-ACP (n-C12:0ACP) + Glycerol 3-phosphate → 1-dodecanoyl-sn-glycerol 3-phosphate + Acyl carrier protein  (cytosol)
   Genes: plsX [WP_025728714_1]

13. 1-tetradecanoyl-sn-glycerol 3-phosphate O-acyltransferase (n-C12:0) (AGPAT120), EC 2.3.1.51
   1-dodecanoyl-sn-glycerol 3-phosphate + Dodecanoyl-ACP (n-C12:0ACP) → Acyl carrier protein + 1,2-didodecanoyl-sn-glycerol 3-phosphate  (cytosol)

14. Glycerol-3-phosphate acyltransferase (C14:0) (G3PAT140), EC 2.3.1.15
   Glycerol 3-phosphate + Myristoyl-ACP (n-C14:0ACP) → 1-tetradecanoyl-sn-glycerol 3-phosphate + Acyl carrier protein  (cytosol)
   Genes: plsX [WP_025728714_1]

15. 1-tetradecanoyl-sn-glycerol 3-phosphate O-acyltransferase (n-C14:0) (AGPAT140), EC 2.3.1.51
   1-tetradecanoyl-sn-glycerol 3-phosphate + Myristoyl-ACP (n-C14:0ACP) → Acyl carrier protein + 1,2-ditetradecanoyl-sn-glycerol 3-phosphate  (cytosol)

16. Glycerol-3-phosphate acyltransferase (C16:0) (G3PAT160), EC 2.3.1.15
   Glycerol 3-phosphate + Palmitoyl-ACP (n-C16:0ACP) → 1-hexadecanoyl-sn-glycerol 3-phosphate + Acyl carrier protein  (cytosol)
   Genes: plsY [WP_025728621_1] or plsX [WP_025728714_1]

17. 1-hexadecanoyl-sn-glycerol 3-phosphate O-acyltransferase (n-C16:0) (AGPAT160), EC 2.3.1.51
   1-hexadecanoyl-sn-glycerol 3-phosphate + Palmitoyl-ACP (n-C16:0ACP) → Acyl carrier protein + 1,2-dihexadecanoyl-sn-glycerol 3-phosphate  (cytosol)

18. Glycerol-3-phosphate acyltransferase (C16:1) (G3PAT161), EC 2.3.1.15
   Glycerol 3-phosphate + Cis-hexadec-9-enoyl-[acyl-carrier protein] (n-C16:1) → 1-hexadec-9-enoyl-sn-glycerol 3-phosphate + Acyl carrier protein  (cytosol)
   Genes: plsY [WP_025728621_1] or plsX [WP_025728714_1]

19. 1-hexadec-7-enoyl-sn-glycerol 3-phosphate O-acyltransferase (n-C16:1) (AGPAT161), EC 2.3.1.51
   1-hexadec-9-enoyl-sn-glycerol 3-phosphate + Cis-hexadec-9-enoyl-[acyl-carrier protein] (n-C16:1) → Acyl carrier protein + 1,2-dihexadec-9-enoyl-sn-glycerol 3-phosphate  (cytosol)

20. Glycerol-3-phosphate acyltransferase (C18:0) (G3PAT180), EC 2.3.1.15
   Glycerol 3-phosphate + Octadecanoyl-ACP (n-C18:0ACP) → 1-octadecanoyl-sn-glycerol 3-phosphate + Acyl carrier protein  (cytosol)
   Genes: plsY [WP_025728621_1] or plsX [WP_025728714_1]

21. 1-octadecanoyl-sn-glycerol 3-phosphate O-acyltransferase (n-C18:0) (AGPAT180), EC 2.3.1.51
   1-octadecanoyl-sn-glycerol 3-phosphate + Octadecanoyl-ACP (n-C18:0ACP) → Acyl carrier protein + 1,2-dioctadecanoyl-sn-glycerol 3-phosphate  (cytosol)

22. Glycerol-3-phosphate acyltransferase (C18:1) (G3PAT181), EC 2.3.1.15
   Glycerol 3-phosphate + Cis-octadec-11-enoyl-[acyl-carrier protein] (n-C18:1) → 1-octadec-11-enoyl-sn-glycerol 3-phosphate + Acyl carrier protein  (cytosol)
   Genes: plsY [WP_025728621_1] or plsX [WP_025728714_1]

23. 1-octadec-7-enoyl-sn-glycerol 3-phosphate O-acyltransferase (n-C18:1) (AGPAT181), EC 2.3.1.51
   1-octadec-11-enoyl-sn-glycerol 3-phosphate + Cis-octadec-11-enoyl-[acyl-carrier protein] (n-C18:1) → Acyl carrier protein + 1,2-dioctadec-11-enoyl-sn-glycerol 3-phosphate  (cytosol)

24. Glycerol-3-phosphate dehydrogenase (NAD) (G3PD1), EC 1.1.1.94
   Glycerol 3-phosphate + Nicotinamide adenine dinucleotide ⇌ Dihydroxyacetone phosphate + H+ + Nicotinamide adenine dinucleotide - reduced  (cytosol)
   Genes: G4D61_RS11945 [WP_025729084_1]

25. Glycerol 3 phosphate dehydrogenase  menaquinone 7 (G3PD4)
   Glycerol 3-phosphate + Menaquinone 7 → Dihydroxyacetone phosphate + Menaquinol 7  (cytosol)
   Genes: WP_025731046.1

26. Lysophospholipase L2 (2-acylglycerophosphotidate, n-C12:0) (LPLIPAL2A120), EC 3.1.1.5
   2-dodecanoyl-sn-glycerol 3-phosphate + H2O → Dodecanoate (n-C12:0) + Glycerol 3-phosphate + 2 H+  (cytosol)

27. 2-acyl-glycerophospho-ethanolamine acyltransferase (n-C12:0) (2AGPEAT120)
   2-Acyl-sn-glycero-3-phosphoethanolamine (n-C12:0) + ATP + Dodecanoate (n-C12:0) → AMP + Phosphatidylethanolamine (didodecanoyl, n-C12:0) + Diphosphate  (cytosol)

28. Lysophospholipase L2 (2-acylglycerophosphotidate, n-C14:0) (LPLIPAL2A140), EC 3.1.1.5
   2-tetradecanoyl-sn-glycerol 3-phosphate + H2O → Glycerol 3-phosphate + 2 H+ + Tetradecanoate (n-C14:0)  (cytosol)

29. 2-acyl-glycerophospho-ethanolamine acyltransferase (n-C14:0) (2AGPEAT140)
   2-Acyl-sn-glycero-3-phosphoethanolamine (n-C14:0) + ATP + Tetradecanoate (n-C14:0) → AMP + Phosphatidylethanolamine (ditetradecanoyl, n-C14:0) + Diphosphate  (cytosol)

30. Lysophospholipase L2 (2-acylglycerophosphotidate, n-C16:0) (LPLIPAL2A160), EC 3.1.1.5
   2-hexadecanoyl-sn-glycerol 3-phosphate + H2O → Glycerol 3-phosphate + 2 H+ + Hexadecanoate (n-C16:0)  (cytosol)

31. 2-acyl-glycerophospho-ethanolamine acyltransferase (n-C16:0) (2AGPEAT160), EC 2.3.1.40
   2-Acyl-sn-glycero-3-phosphoethanolamine (n-C16:0) + ATP + Hexadecanoate (n-C16:0) → AMP + Phosphatidylethanolamine (dihexadecanoyl, n-C16:0) + Diphosphate  (cytosol)

32. Lysophospholipase L2 (2-acylglycerophosphotidate, n-C16:1) (LPLIPAL2A161)
   2-hexadec-9-enoyl-sn-glycerol 3-phosphate + H2O → Glycerol 3-phosphate + 2 H+ + Hexadecenoate (n-C16:1)  (cytosol)

33. 2-acyl-glycerophospho-ethanolamine acyltransferase (n-C16:1) (2AGPEAT161)
   2-Acyl-sn-glycero-3-phosphoethanolamine (n-C16:1) + ATP + Hexadecenoate (n-C16:1) → AMP + Phosphatidylethanolamine (dihexadec-9enoyl, n-C16:1) + Diphosphate  (cytosol)

34. Lysophospholipase L2 (2-acylglycerophosphoethanolamine, n-C18:0) (LPLIPAL2E180), EC 3.1.1.5
   2-Acyl-sn-glycero-3-phosphoethanolamine (n-C18:0) + H2O → Sn-Glycero-3-phosphoethanolamine + H+ + Octadecanoate (n-C18:0)  (cytosol)
   Genes: G4D61_RS13790 [WP_025729949_1]

35. Glycerophosphodiester phosphodiesterase (Glycerophosphoethanolamine) (GPDDA2), EC 3.1.4.46
   Sn-Glycero-3-phosphoethanolamine + H2O → Ethanolamine + Glycerol 3-phosphate + H+  (cytosol)
   Genes: WP_025731205.1 or WP_035348268.1

36. Phosphatidate phosphatase (periplasmic, n-C18:0) (PAPA180pp)
   H2O + 1,2-dioctadecanoyl-sn-glycerol 3-phosphate → 1,2-Diacyl-sn-glycerol (dioctadecanoyl, n-C18:0) + Phosphate  (periplasm)

37. Phosphatidate phosphatase (periplasmic, n-C18:1) (PAPA181pp)
   H2O + 1,2-dioctadec-11-enoyl-sn-glycerol 3-phosphate → 1,2-Diacyl-sn-glycerol (dioctadec-11-enoyl, n-C18:1) + Phosphate  (periplasm)

38. Phospholipase A1 (phosphatidate, n-C12:0) (periplasm) (PLIPA1A120pp), EC 3.1.1.32
   H2O + 1,2-didodecanoyl-sn-glycerol 3-phosphate → 2-dodecanoyl-sn-glycerol 3-phosphate + Dodecanoate (n-C12:0)  (periplasm)

39. Phospholipase A1 (phosphatidate, n-C14:0) (periplasm) (PLIPA1A140pp), EC 3.1.1.32
   H2O + 1,2-ditetradecanoyl-sn-glycerol 3-phosphate → 2-tetradecanoyl-sn-glycerol 3-phosphate + Tetradecanoate (n-C14:0)  (periplasm)

40. Phospholipase A1 (phosphatidate, n-C16:0) (periplasm) (PLIPA1A160pp), EC 3.1.1.32
   H2O + 1,2-dihexadecanoyl-sn-glycerol 3-phosphate → 2-hexadecanoyl-sn-glycerol 3-phosphate + Hexadecanoate (n-C16:0)  (periplasm)

41. Phospholipase A1 (phosphatidate, n-C16:1) (periplasm) (PLIPA1A161pp)
   H2O + 1,2-dihexadec-9-enoyl-sn-glycerol 3-phosphate → 2-hexadec-9-enoyl-sn-glycerol 3-phosphate + Hexadecenoate (n-C16:1)  (periplasm)

42. Phospholipase A1 (phosphatidylethanolamine, n-C12:0) (periplasm) (PLIPA1E120pp)
   H2O + Phosphatidylethanolamine (didodecanoyl, n-C12:0) → 2-Acyl-sn-glycero-3-phosphoethanolamine (n-C12:0) + Dodecanoate (n-C12:0) + H+  (periplasm)

43. Phospholipase A1 (phosphatidylethanolamine, n-C14:0) (periplasm) (PLIPA1E140pp)
   H2O + Phosphatidylethanolamine (ditetradecanoyl, n-C14:0) → 2-Acyl-sn-glycero-3-phosphoethanolamine (n-C14:0) + H+ + Tetradecanoate (n-C14:0)  (periplasm)

44. Phospholipase A1 (phosphatidylethanolamine, n-C14:1) (periplasm) (PLIPA1E141pp)
   H2O + Phosphatidylethanolamine (ditetradec-7-enoyl, n-C14:1) → 2-Acyl-sn-glycero-3-phosphoethanolamine (n-C14:1) + H+ + Tetradecenoate (n-C14:1)  (periplasm)

45. Phospholipase A1 (phosphatidylethanolamine, n-C16:0) (periplasm) (PLIPA1E160pp), EC 3.1.1.32
   H2O + Phosphatidylethanolamine (dihexadecanoyl, n-C16:0) → 2-Acyl-sn-glycero-3-phosphoethanolamine (n-C16:0) + H+ + Hexadecanoate (n-C16:0)  (periplasm)

46. Phospholipase A1 (phosphatidylethanolamine, n-C16:1) (periplasm) (PLIPA1E161pp)
   H2O + Phosphatidylethanolamine (dihexadec-9enoyl, n-C16:1) → 2-Acyl-sn-glycero-3-phosphoethanolamine (n-C16:1) + H+ + Hexadecenoate (n-C16:1)  (periplasm)

47. Phospholipase A1 (phosphatidylethanolamine, n-C18:0) (periplasm) (PLIPA1E180pp), EC 3.1.1.32
   H2O + Phosphatidylethanolamine (dioctadecanoyl, n-C18:0) → 2-Acyl-sn-glycero-3-phosphoethanolamine (n-C18:0) + H+ + Octadecanoate (n-C18:0)  (periplasm)

48. Phospholipase A2 (phosphatidylethanolamine, n-C18:1) (periplasm) (PLIPA2E181pp)
   H2O + Phosphatidylethanolamine (dioctadec-11-enoyl, n-C18:1) → 1-Acyl-sn-glycero-3-phosphoethanolamine (n-C18:1) + H+ + Octadecenoate (n-C18:1)  (periplasm)

49. Lysophospholipase L1 (2-acylglycerophosphoethanolamine, n-C18:1) (periplasm) (LPLIPAL1E181pp)
   1-Acyl-sn-glycero-3-phosphoethanolamine (n-C18:1) + H2O → Sn-Glycero-3-phosphoethanolamine + H+ + Octadecenoate (n-C18:1)  (periplasm)